Organism: Setaria italica
Source: MapMan bin assignment (PLAZA 5.0)

Genes assigned to this bin (2):
- Seita.2G353300
- Seita.2G432900

MapMan bin: Chromatin organisation > post-translational histone modification > PRC1 bifunctional histone ubiquitination and methylation reader complex > associated factors > regulatory protein (VAL)
Identifier: 12.3.6.2.3
Parent bin: Chromatin organisation > post-translational histone modification > PRC1 bifunctional histone ubiquitination and methylation reader complex > associated factors
